A KEGG organism pathway
Organism: Chondromyces crocatus (Prokaryotes > Bacteria > Myxococcota > Chondromyces)
Projected from a reference pathway through KEGG orthologs, so not all of it need apply to this organism.

Reactions:
L-Glutamate => L-Glutamyl 5-phosphate. ATP + L-Glutamate <=> ADP + L-Glutamyl 5-phosphate (R00239, EC 2.7.2.11). Catalysed by glutamate 5-kinase: proB (CMC5_003860).
L-Glutamyl 5-phosphate => L-Glutamate 5-semialdehyde. L-Glutamate 5-semialdehyde + Orthophosphate + NADP+ <=> L-Glutamyl 5-phosphate + NADPH + H+ (R03313, EC 1.2.1.41). Catalysed by glutamate-5-semialdehyde dehydrogenase: proA (CMC5_045170).

Name of this pathway: Carbapenem biosynthesis - Chondromyces crocatus
KEGG pathway ccro00332
Class: Metabolism > Biosynthesis of other secondary metabolites
